EMBL GEMs Vibrio panuliri CAIM 703: Glutamate metabolism
Organism: Vibrio panuliri CAIM 703
6 reactions and 9 genes.
The model file names no subsystems; reactions are grouped by the subsystem or pathway that their identifiers have in BiGG, VMH, KEGG or MetaCyc, so a group may be only a fragment of its pathway.

- L-Glutamine + H2O => L-Glutamate + Ammonium in the periplasm. Glutaminase (EC 6.3.5.5), encoded by WP_075708211.1.
- ATP + L-Glutamate + Ammonium => ADP + L-Glutamine + H+ + Phosphate in the cytosol. Glutamine synthetase (EC 6.3.1.2), encoded by WP_075710473.1.
- L-Glutamine + H2O => L-Glutamate + Ammonium in the cytosol. Glutaminase (EC 6.3.5.5), encoded by WP_075706215.1 or WP_075707669.1 or WP_075709752.1.
- L-Glutamate + H+ => 4-Aminobutanoate + CO2 in the cytosol. Glutamate Decarboxylase (EC 4.1.1.15), encoded by WP_075705571.1.
- L-Glutamate + H2O + NAD+ => 2-Oxoglutarate + H+ + NADH + Ammonium in the cytosol. Glutamate dehydrogenase  NAD (EC 1.4.1.4), encoded by WP_075709596.1.
- 2-Oxoglutarate + L-Glutamine + H+ + NADPH => 2 L-Glutamate + NADP+ in the cytosol. Glutamate synthase (NADPH) (EC 1.4.1.13), encoded by WP_075711059.1 and WP_075711061.1.